# RNA processing > messenger ribonucleoparticle (mRNP) export > TREX/THO mRNP trafficking complex > mRNA export adaptor activities > UAP56-associated factor (UIEF)

Organism: Miscanthus sinensis
Source: MapMan bin assignment (PLAZA 5.0)

Genes assigned to this bin (2):
- Misin07G323500
- Misin13G091300

Identifier: 16.10.1.2.2
Parent bin: RNA processing > messenger ribonucleoparticle (mRNP) export > TREX/THO mRNP trafficking complex > mRNA export adaptor activities
